O-Antigen nucleotide sugar biosynthesis - Flavobacterium litorale
KEGG pathway flo00541
Organism: Flavobacterium litorale (Prokaryotes > Bacteria > Bacteroidota > Flavobacterium)
Genes are placed on KEGG's reference pathway by orthology. The organism may not use every step.
Class: Metabolism > Glycan biosynthesis and metabolism

CMP-KDO biosynthesis, ribulose-5P => CMP-KDO (module M00063, complete in this genome):
(1) D-Ribulose 5-phosphate <=> D-Arabinose 5-phosphate. D-Arabinose 5-phosphate <=> D-Ribulose 5-phosphate (R01530, EC 5.3.1.13). Catalysed by arabinose-5-phosphate isomerase: K1I41_07010.
(2) D-Arabinose 5-phosphate => 3-Deoxy-D-manno-octulosonate 8-phosphate. 3-Deoxy-D-manno-octulosonate 8-phosphate + Orthophosphate <=> Phosphoenolpyruvate + D-Arabinose 5-phosphate + H2O (R03254, EC 2.5.1.55). Catalysed by 2-dehydro-3-deoxyphosphooctonate aldolase (KDO 8-P synthase): kdsA (K1I41_08430).
(3) 3-Deoxy-D-manno-octulosonate 8-phosphate => 3-Deoxy-D-manno-octulosonate. 3-Deoxy-D-manno-octulosonate 8-phosphate + H2O <=> 3-Deoxy-D-manno-octulosonate + Orthophosphate (R03350, EC 3.1.3.45). Catalysed by 3-deoxy-D-manno-octulosonate 8-phosphate phosphatase (KDO 8-P phosphatase): K1I41_09480.
(4) 3-Deoxy-D-manno-octulosonate => CMP-3-deoxy-D-manno-octulosonate. CTP + 3-Deoxy-D-manno-octulosonate <=> Diphosphate + CMP-3-deoxy-D-manno-octulosonate (R03351, EC 2.7.7.38). Catalysed by 3-deoxy-manno-octulosonate cytidylyltransferase (CMP-KDO synthetase): kdsB (K1I41_10205).

dTDP-L-Rha biosynthesis, Glc-1P => dTDP-L-Rha (module M00793, complete in this genome):
(1) D-Glucose 1-phosphate => dTDP-glucose. dTTP + D-Glucose 1-phosphate <=> Diphosphate + dTDP-glucose (R02328, EC 2.7.7.24). Catalysed by glucose-1-phosphate thymidylyltransferase: rfbA (K1I41_03975), K1I41_04185.
(2) dTDP-glucose => dTDP-4-oxo-6-deoxy-D-glucose. dTDP-glucose <=> dTDP-4-oxo-6-deoxy-D-glucose + H2O (R06513, EC 4.2.1.46). Catalysed by dTDP-glucose 4,6-dehydratase: rfbB (K1I41_03970), K1I41_04055.
(3) dTDP-4-oxo-6-deoxy-D-glucose <=> dTDP-4-dehydro-beta-L-rhamnose (R06514, EC 5.1.3.13). Catalysed by dTDP-4-dehydrorhamnose 3,5-epimerase: rfbC (K1I41_03980).
(4) dTDP-4-dehydro-beta-L-rhamnose => dTDP-L-rhamnose. dTDP-L-rhamnose + NADP+ <=> dTDP-4-dehydro-beta-L-rhamnose + NADPH + H+ (R02777, EC 1.1.1.133). Catalysed by dTDP-4-dehydrorhamnose reductase: rfbD (K1I41_03985).

UDP-GalNAcA biosynthesis, UDP-GlcNAc => UDP-GalNAcA (module M01036, complete in this genome):
(1) UDP-N-acetyl-alpha-D-glucosamine => UDP-N-acetyl-2-amino-2-deoxy-D-glucuronate. UDP-N-acetyl-alpha-D-glucosamine + 2 NAD+ + H2O <=> UDP-N-acetyl-2-amino-2-deoxy-D-glucuronate + 2 NADH + 2 H+ (R00421, EC 1.1.1.136). Catalysed by UDP-N-acetyl-D-glucosamine/UDP-N-acetyl-D-galactosamine dehydrogenase: K1I41_06820.
(2) UDP-N-acetyl-2-amino-2-deoxy-D-glucuronate <=> UDP-N-acetyl-D-galactosaminuronic acid (R08706, EC 5.1.3.45). Catalysed by UDP-N-acetylglucosamine/UDP-N-acetyl-alpha-D-glucosaminouronate 4-epimerase: K1I41_06815.
(3) From the substrate of step 1: UDP-N-acetyl-alpha-D-glucosamine <=> UDP-N-acetyl-D-galactosamine (R00418, EC 5.1.3.7). Catalysed by UDP-N-acetylglucosamine/UDP-N-acetyl-alpha-D-glucosaminouronate 4-epimerase: K1I41_06815.
(4) UDP-N-acetyl-D-galactosamine => UDP-N-acetyl-D-galactosaminuronic acid. UDP-N-acetyl-D-galactosamine + 2 NAD+ + H2O <=> UDP-N-acetyl-D-galactosaminuronic acid + 2 NADH + 2 H+ (R06894, EC 1.1.1.-). Catalysed by UDP-N-acetyl-D-glucosamine/UDP-N-acetyl-D-galactosamine dehydrogenase: K1I41_06820.

Further reactions:
  UDP-glucose => UDP-glucuronate. UDP-glucose + H2O + 2 NAD+ <=> UDP-glucuronate + 2 NADH + 2 H+ (R00286, EC 1.1.1.22). Catalysed by UDPglucose 6-dehydrogenase: K1I41_06825.
  CDP-3,6-dideoxy-D-glucose <=> CDP-3,6-dideoxy-D-mannose (R04266, EC 5.1.3.10). Catalysed by CDP-paratose 2-epimerase: K1I41_03990, K1I41_04000.
  UDP-2-acetamido-2-deoxy-alpha-D-ribo-hex-3-uluronate => UDP-2-acetamido-3-amino-2,3-dideoxy-alpha-D-glucuronate. UDP-2-acetamido-2-deoxy-alpha-D-ribo-hex-3-uluronate + L-Glutamate <=> UDP-2-acetamido-3-amino-2,3-dideoxy-alpha-D-glucuronate + 2-Oxoglutarate (R10141, EC 2.6.1.98). Catalysed by UDP-2-acetamido-2-deoxy-ribo-hexuluronate aminotransferase: K1I41_01665.
  UDP-N-acetyl-alpha-D-glucosamine <=> UDP-N-acetyl-D-mannosamine (R00420, EC 5.1.3.14). Catalysed by UDP-N-acetylglucosamine 2-epimerase (non-hydrolysing): wecB (K1I41_04035).
  D-Mannose 1-phosphate <=> GDP-mannose. GTP + D-Mannose 1-phosphate <=> Diphosphate + GDP-mannose (R00885, EC 2.7.7.13). Catalysed by mannose-1-phosphate guanylyltransferase: K1I41_01125.

Modules complete in this genome:
  CMP-KDO biosynthesis, ribulose-5P => CMP-KDO (M00063)
  dTDP-L-Rha biosynthesis, Glc-1P => dTDP-L-Rha (M00793)
  UDP-GalNAcA biosynthesis, UDP-GlcNAc => UDP-GalNAcA (M01036)
